Organism: Arabidopsis thaliana
Source: MapMan bin assignment (PLAZA 5.0)

Genes assigned to this bin (1):
- ARP7 (actin-related protein 7)

MapMan bin: Chromatin organisation > nucleosome remodeling > SWI/SNF chromatin remodeling complexes > core modules > component ARP7
Identifier: 12.4.1.1.4
Parent bin: Chromatin organisation > nucleosome remodeling > SWI/SNF chromatin remodeling complexes > core modules
